Organism: Qipengyuania vulgaris. Proteins placed by automatic annotation (unreviewed entries).

Sub-pathway: 5,6,7,8-tetrahydrofolate from 7,8-dihydrofolate
Step 1 of 1: dihydrofolate reductase (EC 1.5.1.3). Genes: GRI69_07425 (A0A844XRP5)
  (6S)-5,6,7,8-tetrahydrofolate + NADP(+) = 7,8-dihydrofolate + NADPH + H(+) [RHEA:15009]

Not placed at a step:
Other members. Genes: folK (GRI69_10620, A0A844XUQ7)

Pathway: tetrahydrofolate biosynthesis (cofactor biosynthesis) in Qipengyuania vulgaris.
